Pentose and glucuronate interconversions in Afipia birgiae 34632
Subsystem of AGORA2 Afipia birgiae 34632, a genome-scale metabolic model of Afipia birgiae 34632, version 2.01. It holds 8 reactions and 11 genes.

reaction | equation | compartment | EC | gene rule | PMID
25DOPOX: 2,5-dioxopentanoate:NADP+ 5-oxidoreductase | 2,5-Dioxopentanoate + H2O + NADP+ ⇌ 2-Oxoglutarate + 2 H+ + NADPH | cytosol | 1.2.1.3, 1.2.1.26 | g.25402.CDS.2395 | -
DDGLK: 2-dehydro-3-deoxygluconokinase | 2-Dehydro-3-deoxy-D-gluconate + ATP → 2-Dehydro-3-deoxy-D-gluconate 6-phosphate + ADP + H+ | cytosol | 2.7.1.178, 2.7.1.45 | 1197906.5.peg.2866 | -
DRIBI: D ribose aldose ketose isomerase | D-ribose ⇌ D-ribulose | cytosol | - | g.25402.CDS.4712 | -
RB5PE: L-ribulose-5-phosphate 3-epimerase | L-Ribulose 5-phosphate ⇌ L-Xylulose 5-phosphate | cytosol | 5.1.3.22, 5.-.-.- | 1197906.5.1196_38.peg | -
RMPA2: Rhamnulose-1-phosphate aldolase (xylulose-1-phosphate) | L-Xylulose 1-phosphate → Dihydroxyacetone phosphate + glycolaldehyde | cytosol | 4.1.2.19 | g.25402.CDS.3873 | -
UDPGDr: UDPglucoseNAD+ oxidoreductase | H2O + 2 NAD+ + UDPglucose ⇌ 3 H+ + 2 NADH + UDP-D-glucuronate | cytosol | 1.1.1.22 | g.25402.CDS.3446 or g.25402.CDS.3494 or g.25402.CDS.4210 or g.25402.CDS.1754 | -
XYLI1: xylose isomerase | aldehydo-D-xylose ⇌ D-xylulose | cytosol | 5.3.1.5 | g.25402.CDS.1732 | -
XYLTH: D-Xylonate hydro-lyase | D-Xylonate → 2-Dehydro-3-deoxy-D-xylonate + H2O | cytosol | 4.2.1.82 | g.25402.CDS.2328 or g.25402.CDS.2328 | -

Genes: g.25402.CDS.2395, 1197906.5.peg.2866, g.25402.CDS.4712, 1197906.5.1196_38.peg, g.25402.CDS.3873, g.25402.CDS.3446, g.25402.CDS.3494, g.25402.CDS.4210, g.25402.CDS.1754, g.25402.CDS.1732, g.25402.CDS.2328